Organism: Cecembia calidifontis. Proteins placed by automatic annotation (unreviewed entries).

Member: molybdopterin adenylyltransferase (EC 2.7.7.75). Genes: BC751_3555 (A0A4Q7PCY5)
  molybdopterin + ATP + H(+) = adenylyl-molybdopterin + diphosphate [RHEA:31331]
Member: molybdopterin molybdotransferase (EC 2.10.1.1). Genes: BC751_3552 (A0A4Q7PC91)
  adenylyl-molybdopterin + molybdate = Mo-molybdopterin + AMP + H(+) [RHEA:35047]
Member: GTP 3',8-cyclase (EC 4.1.99.22). Genes: BC751_2960 (A0A4Q7PAU5)
  GTP + AH2 + S-adenosyl-L-methionine = (8S)-3',8-cyclo-7,8-dihydroguanosine 5'-triphosphate + 5'-deoxyadenosine + L-methionine + A + H(+) [RHEA:49576]

Pathway: molybdopterin biosynthesis (cofactor biosynthesis) in Cecembia calidifontis.
